One subsystem of YL32 (AGStecher/OMM12-Resource), a genome-scale metabolic model of Enterocloster clostridioformis: 4 reactions and 2 genes.

reaction | equation | compartment | EC | gene rule | PMID
L-Tryptophan:2-oxoglutarate aminotransferase | 2-Oxoglutarate + L-Tryptophan <-> L-Glutamate + Indolepyruvate | cytosol | 2.6.1.1, 2.6.1.57, 2.6.1.27 | QQR03154_1 or QQR03431_1 | -
L-Phenylalanine:2-oxoglutarate aminotransferase | 2-Oxoglutarate + L-Phenylalanine <-> L-Glutamate + Phenylpyruvate | cytosol | 2.6.1.1, 2.6.1.57, 2.6.1.27 | QQR03154_1 or QQR03431_1 | -
5-Hydroxy-L-tryptophan:2-oxoglutarate aminotransferase | 2-Oxoglutarate + 5-Hydroxy-L-tryptophan <-> L-Glutamate + 5-Hydroxyindolepyruvate | cytosol | 2.6.1.1, 2.6.1.57, 2.6.1.27 | QQR03154_1 or QQR03431_1 | -
Chorismate pyruvatemutase | Chorismate -> Prephenate | cytosol | 5.4.99.5 | - | -

Genes: QQR03154_1, QQR03431_1

Subsystem: L-phenylalanine biosynthesis I